Organism: Ictidomys tridecemlineatus
Source: Rat Genome Database Pathway Ontology annotations
Evidence codes: ISO sequence orthology

Genes annotated directly (2):
- Src (SRC proto-oncogene, non-receptor tyrosine kinase): ISO PMID:15546918
- Sos1 (SOS Ras/Rac guanine nucleotide exchange factor 1): ISO PMID:15728722

Pathway: nerve growth factor signaling pathway
Nerve growth factor (NGF) signaling pathways control a variety of processes such as neuronal cell differentiation and axon growth. Members of the NGF family are best known for their anti-apoptotic role as mediators of neuronal cell survival.
Identifier: PW:0000169
Parent terms: is a neurotrophic factor signaling pathway
